L-valine biosynthesis in Rhodovulum bhavnagarense

Class: Amino-acid biosynthesis. Proteins placed by automatic annotation (unreviewed entries).

Sub-pathway: L-valine from pyruvate
Step 1 of 4: acetolactate synthase (EC 2.2.1.6). Genes: EV663_101588 (A0A4R2RHU9), EV663_101587 (A0A4R2RL46)
  2 pyruvate + H(+) = (2S)-2-acetolactate + CO2 [RHEA:25249]
Step 2 of 4: ketol-acid reductoisomerase (NADP(+)) (EC 1.1.1.86); ketol-acid reductoisomerase [NAD(P)(+)] (EC 1.1.1.383). Genes: ilvC (EV663_10863, A0A4R2RNC8)
  (2R)-2,3-dihydroxy-3-methylbutanoate + NADP(+) = (2S)-2-acetolactate + NADPH + H(+) [RHEA:22068]
  (2R,3R)-2,3-dihydroxy-3-methylpentanoate + NADP(+) = (S)-2-ethyl-2-hydroxy-3-oxobutanoate + NADPH + H(+) [RHEA:13493]
Step 3 of 4: dihydroxy-acid dehydratase (EC 4.2.1.9). Genes: ilvD (EV663_101268, A0A4R2RV54)
  (2R)-2,3-dihydroxy-3-methylbutanoate = 3-methyl-2-oxobutanoate + H2O [RHEA:24809]
  (2R,3R)-2,3-dihydroxy-3-methylpentanoate = (S)-3-methyl-2-oxopentanoate + H2O [RHEA:27694]
Step 4 of 4: branched-chain-amino-acid transaminase (EC 2.6.1.42). Genes: ilvE (EV663_11021, A0A4R2RAM5)
  L-isoleucine + 2-oxoglutarate = (S)-3-methyl-2-oxopentanoate + L-glutamate [RHEA:24801]
  L-leucine + 2-oxoglutarate = 4-methyl-2-oxopentanoate + L-glutamate [RHEA:18321]
  L-valine + 2-oxoglutarate = 3-methyl-2-oxobutanoate + L-glutamate [RHEA:24813]
